Organism: Oryza brachyantha
Source: MapMan bin assignment (PLAZA 5.0)

Genes assigned to this bin (1):
- OB02G27060

MapMan bin: External stimuli response > pathogen > effector-triggered immunity (ETI) network > co-regulatory protein (RAR1)
Identifier: 26.9.2.5
Parent bin: External stimuli response > pathogen > effector-triggered immunity (ETI) network
